UDP-alpha-D-glucuronate biosynthesis in Cytobacillus depressus

Class: Nucleotide-sugar biosynthesis. Proteins placed by automatic annotation (unreviewed entries).

Sub-pathway: UDP-alpha-D-glucuronate from UDP-alpha-D-glucose
Step 1 of 1: UDP-glucose 6-dehydrogenase (EC 1.1.1.22). Genes: F7731_21425 (A0A6L3UZC4)
  UDP-alpha-D-glucose + 2 NAD(+) + H2O = UDP-alpha-D-glucuronate + 2 NADH + 3 H(+) [RHEA:23596]
